Protein homeostasis > ubiquitin-proteasome system > ubiquitin-fold protein deconjugation > SUMO deconjugation > peptidase (DeSI)
Cucumis sativus, MapMan bin assignment (MapMan store resource 536)

Identifier: 19.2.3.2.5
Parent bin: Protein homeostasis > ubiquitin-proteasome system > ubiquitin-fold protein deconjugation > SUMO deconjugation

Genes assigned to this bin (2):
- csav3_3g029920
- csav3_7g025890
